Protoheme biosynthesis in Calidithermus terrae

Class: Porphyrin-containing compound metabolism. Proteins placed by automatic annotation (unreviewed entries).

Sub-pathway: protoheme from protoporphyrin-IX
Step 1 of 1: protoporphyrin ferrochelatase (EC 4.98.1.1); coproporphyrin ferrochelatase (EC 4.99.1.9). Genes: hemH (Mterra_00333, A0A399F2V2)
  heme b + 2 H(+) = protoporphyrin IX + Fe(2+) [RHEA:22584]
  Fe-coproporphyrin III + 2 H(+) = coproporphyrin III + Fe(2+) [RHEA:49572]

Not placed at a step:
Member: coproporphyrinogen III oxidase (coproporphyrin-forming) (EC 1.3.3.15). Genes: hemY_2 (Mterra_03776, A0A399DYI5), hemY_1 (Mterra_00332, A0A399F180)
  coproporphyrinogen III + 3 O2 = coproporphyrin III + 3 H2O2 [RHEA:43436]
